L-arabinan degradation in Reticulibacter mediterranei

Class: Glycan metabolism. Proteins placed by automatic annotation (unreviewed entries).

Other members. Genes: abnA (KSF_039330, A0A8J3IND6)
